Benzoate degradation - Thiomicrolovo sulfuroxydans
KEGG pathway tsul00362
Organism: Thiomicrolovo sulfuroxydans (Prokaryotes > Bacteria > Campylobacterota > Thiomicrolovo)
Derived from the reference map by orthology, which does not show that the pathway is active here.
Only part of this genome's gene assignments is listed here.
Class: Metabolism > Xenobiotics biodegradation and metabolism

Reactions
* 2-Carboxy-2,5-dihydro-5-oxofuran-2-acetate <=> 2-Oxo-2,3-dihydrofuran-5-acetate. 2-Carboxy-2,5-dihydro-5-oxofuran-2-acetate <=> 2-Oxo-2,3-dihydrofuran-5-acetate + CO2 (R03470, EC 4.1.1.44). Catalysed by 4-carboxymuconolactone decarboxylase: LOH54_03650.
* Glutaconyl-1-CoA => Crotonoyl-CoA. Glutaconyl-1-CoA <=> Crotonoyl-CoA + CO2 (R03028, EC 1.3.8.6, 7.2.4.5). Catalysed by carboxybiotin decarboxylase: LOH54_03770.
